Organism: Physcomitrium patens
Source: MapMan bin assignment (PLAZA 5.0)

Genes assigned to this bin (3):
- LOC112273352 (threonine--tRNA ligase, mitochondrial 1)
- LOC112278747 (threonine--tRNA ligase, chloroplastic/mitochondrial 2)
- LOC112291954 (threonine--tRNA ligase, chloroplastic/mitochondrial 2)

MapMan bin: Protein biosynthesis > aminoacyl-tRNA synthetase activities > threonine-tRNA ligase
Identifier: 17.2.19
Parent bin: Protein biosynthesis > aminoacyl-tRNA synthetase activities
